Organism: Cucumis sativus L.
Source: MapMan bin assignment (PLAZA 5.0)

Genes assigned to this bin (1):
- CsaV3_5G005370

MapMan bin: RNA biosynthesis > RNA polymerase II-dependent transcription > transcription initiation > TFIIh basal transcription factor complex > core module > component SSL1
Identifier: 15.3.3.5.1.2
Parent bin: RNA biosynthesis > RNA polymerase II-dependent transcription > transcription initiation > TFIIh basal transcription factor complex > core module
